Target: ANO10
Organism: Homo sapiens
Evidence: text mining, prediction, high-throughput screens or automatic expansion of pathway diagrams; not curated as such by hand
Identifier: Q9NW15
Protein name: Anoctamin-10

Text-mined or predicted regulation:
1. Transcription factors without a cited paper, each regulates transcription of ANO10: ATF1, ATF7, BACH1, CEBPB, CEBPD, CEBPG, CLOCK, CREB3L1, FOXK2, GTF2B, HIF1A, HMBOX1, IRF9, JUN, KLF1, KLF13, MAFF, MAFG, MEIS2, NANOG, NFE2, NFE2L2, PBX2, PKNOX1, POU5F1, SMAD1, SOX6, TBP, TERF1, TFDP1, XBP1, ZEB2, ZNF24, ZNF584, ZNF589, ZNF644, ZNF83 [ReMap, DoRothEA confidence D]; CEBPA [ARACNe-GTEx, PAZAR, ReMap, DoRothEA confidence B]; CREB3, NFE2L1 [ARACNe-GTEx, ReMap, DoRothEA confidence C]; CTCF, E2F1, SPI1 [PAZAR, ReMap, DoRothEA confidence B]; EGR1, ETS1, FOS, FOXA1, GATA2, GATA3, PRDM14, RUNX1, SOX2, STAT1, TAL1 [PAZAR, DoRothEA confidence D]; PRDM1 [JASPAR, ReMap, DoRothEA confidence C]; SREBF1 [HOCOMOCO, JASPAR, ReMap, DoRothEA confidence C]